Organism: Bacillus swezeyi. Proteins placed by automatic annotation (unreviewed entries).

Sub-pathway: L-homoserine from L-aspartate
Step 1 of 3: aspartate kinase (EC 2.7.2.4). Genes: BW143_11855 (A0A1R1QJU0), BW143_05560 (A0A1R1QTR8), BW143_13065 (A0A1R1RK35)
  L-aspartate + ATP = 4-phospho-L-aspartate + ADP [RHEA:23776]
Step 2 of 3: aspartate-semialdehyde dehydrogenase (EC 1.2.1.11). Genes: asd (BW143_05565, A0A1R1RZF5)
  L-aspartate 4-semialdehyde + phosphate + NADP(+) = 4-phospho-L-aspartate + NADPH + H(+) [RHEA:24284]
Step 3 of 3: homoserine dehydrogenase (EC 1.1.1.3). Genes: BW143_17000 (A0A1R1RSR5)
  L-homoserine + NADP(+) = L-aspartate 4-semialdehyde + NADPH + H(+) [RHEA:15761]

Sub-pathway: L-methionine from L-homocysteine (MetE route)
Step 1 of 1: 5-methyltetrahydropteroyltriglutamate--homocysteine S-methyltransferase (EC 2.1.1.14). Genes: metE (BW143_00985, A0A1R1QYW3)
  5-methyltetrahydropteroyltri-L-glutamate + L-homocysteine = tetrahydropteroyltri-L-glutamate + L-methionine [RHEA:21196]

Sub-pathway: L-methionine from L-homocysteine (MetH route)
Step 1 of 1: methionine synthase (EC 2.1.1.13). Genes: BW143_17335 (A0A1R1QE40)
  (6S)-5-methyl-5,6,7,8-tetrahydrofolate + L-homocysteine = (6S)-5,6,7,8-tetrahydrofolate + L-methionine [RHEA:11172]

Sub-pathway: O-acetyl-L-homoserine from L-homoserine
Step 1 of 1: homoserine O-acetyltransferase (EC 2.3.1.31). Genes: metAA (BW143_20385, A0A1R1Q9V1)
  L-homoserine + acetyl-CoA = O-acetyl-L-homoserine + CoA [RHEA:13701]

Pathway: L-methionine biosynthesis via de novo pathway (amino-acid biosynthesis) in Bacillus swezeyi.
